Organism: Lotus japonicus
Source: MapMan bin assignment (MapMan store resource 543)

Genes assigned to this bin (2):
- lotjagi1g1v0155100
- lotjagi1g1v0257100

MapMan bin: External stimuli response > symbiont > common symbiotic signalling pathway (CSSP) > NSP1-NSP2 nodulation initiation complex > component NSP2
Identifier: 26.10.1.6.2
Parent bin: External stimuli response > symbiont > common symbiotic signalling pathway (CSSP) > NSP1-NSP2 nodulation initiation complex
